Organism: Coffea canephora
Source: MapMan bin assignment (PLAZA 5.0)

Genes assigned to this bin (2):
- Cc02_g12870
- Cc02_g12860

MapMan bin: Cell cycle organisation > cytokinesis > preprophase microtubule organization > microtubule-associated protein (MOR1)
Identifier: 13.4.1.1
Parent bin: Cell cycle organisation > cytokinesis > preprophase microtubule organization
